# Alanine, aspartate and glutamate metabolism - Kocuria palustris
KEGG pathway kpl00250
Organism: Kocuria palustris (Prokaryotes > Bacteria > Actinomycetota > Kocuria)
Derived from the reference map by orthology, which does not show that the pathway is active here.
Class: Metabolism > Amino acid metabolism

GABA (gamma-Aminobutyrate) shunt (module M00027, partly present):
1) L-Glutamate => 4-Aminobutanoate. Reaction R00261. No gene is listed for this step.
2) 4-Aminobutanoate <=> Succinate semialdehyde. 4-Aminobutanoate + 2-Oxoglutarate <=> Succinate semialdehyde + L-Glutamate (R01648, EC 2.6.1.19). Catalysed by 4-aminobutyrate aminotransferase: KPaMU14_00665; 4-aminobutyrate aminotransferase / (S)-3-amino-2-methylpropionate transaminase / 5-aminovalerate transaminase: KPaMU14_03985.
3) Succinate semialdehyde => Succinate. Succinate semialdehyde + NAD+ + H2O <=> Succinate + NADH + H+ (R00713, EC 1.2.1.16). Catalysed by succinate-semialdehyde dehydrogenase / glutarate-semialdehyde dehydrogenase: KPaMU14_00675, KPaMU14_01440, KPaMU14_01455. Alternatively: Succinate semialdehyde + NADP+ + H2O <=> Succinate + NADPH + H+ (R00714, EC 1.2.1.16, 1.2.1.79). Catalysed by succinate-semialdehyde dehydrogenase / glutarate-semialdehyde dehydrogenase: KPaMU14_00675, KPaMU14_01440, KPaMU14_01455.

Further reactions:
- L-Glutamate <=> Ammonia + 2-Oxoglutarate. L-Glutamate + NAD+ + H2O <=> 2-Oxoglutarate + Ammonia + NADH + H+ (R00243, EC 1.4.1.2). Catalysed by glutamate dehydrogenase: KPaMU14_01130.
- L-Glutamate <=> Ammonia + 2-Oxoglutarate. L-Glutamate + NADP+ + H2O <=> 2-Oxoglutarate + Ammonia + NADPH + H+ (R00248, EC 1.4.1.13, 1.4.1.4). Catalysed by glutamate dehydrogenase (NADP+): KPaMU14_10380; glutamate synthase (NADPH) large chain: KPaMU14_06000; glutamate synthase (NADPH) small chain: gltD (KPaMU14_06005).
- L-Glutamine + 2-Oxoglutarate => L-Glutamate. 2 L-Glutamate + NADP+ <=> L-Glutamine + 2-Oxoglutarate + NADPH + H+ (R00114, EC 1.4.1.13). Catalysed by glutamate synthase (NADPH) large chain: KPaMU14_06000; glutamate synthase (NADPH) small chain: gltD.
- L-Glutamate => L-Glutamine. ATP + L-Glutamate + Ammonia <=> ADP + Orthophosphate + L-Glutamine (R00253, EC 6.3.1.2). Catalysed by glutamine synthetase: KPaMU14_07140, KPaMU14_07150, KPaMU14_12385.
- L-Glutamine => Ammonia + L-Glutamate. L-Glutamine + H2O <=> L-Glutamate + Ammonia (R00256, EC 3.5.1.2, 6.3.5.5). Catalysed by carbamoyl-phosphate synthase large subunit: carB (KPaMU14_05710); carbamoyl-phosphate synthase small subunit: KPaMU14_05705; phosphoribosylformylglycinamidine synthase subunit PurQ / glutaminase: KPaMU14_11310.
- L-Glutamine => Carbamoyl phosphate. 2 ATP + L-Glutamine + HCO3- + H2O <=> 2 ADP + Orthophosphate + L-Glutamate + Carbamoyl phosphate (R00575, EC 6.3.5.5). Catalysed by carbamoyl-phosphate synthase large subunit: carB; carbamoyl-phosphate synthase small subunit: KPaMU14_05705.
- L-Glutamine => D-Glucosamine 6-phosphate. L-Glutamine + D-Fructose 6-phosphate <=> L-Glutamate + D-Glucosamine 6-phosphate (R00768, EC 2.6.1.16). Catalysed by glutamine---fructose-6-phosphate transaminase (isomerizing): KPaMU14_11455.
- L-Glutamine => 5-Phosphoribosylamine. 5-Phosphoribosylamine + Diphosphate + L-Glutamate <=> L-Glutamine + 5-Phospho-alpha-D-ribose 1-diphosphate + H2O (R01072, EC 2.4.2.14). Catalysed by amidophosphoribosyltransferase: KPaMU14_10615.
- (S)-1-Pyrroline-5-carboxylate <=> L-Glutamate. (S)-1-Pyrroline-5-carboxylate + NAD+ + 2 H2O <=> L-Glutamate + NADH + H+ (R00707, EC 1.2.1.88). Catalysed by RHH-type transcriptional regulator, proline utilization regulon repressor / proline dehydrogenase / delta 1-pyrroline-5-carboxylate dehydrogenase: KPaMU14_11795.
- (S)-1-Pyrroline-5-carboxylate <=> L-Glutamate. (S)-1-Pyrroline-5-carboxylate + NADP+ + 2 H2O <=> L-Glutamate + NADPH + H+ (R00708, EC 1.2.1.88). Catalysed by RHH-type transcriptional regulator, proline utilization regulon repressor / proline dehydrogenase / delta 1-pyrroline-5-carboxylate dehydrogenase: KPaMU14_11795.
- L-Alanine <=> Pyruvate. L-Alanine + 2-Oxoglutarate <=> Pyruvate + L-Glutamate (R00258, EC 2.6.1.2). Catalysed by alanine-synthesizing transaminase: KPaMU14_02770.
- Pyruvate => L-Alanine. L-Alanine + NAD+ + H2O <=> Pyruvate + Ammonia + NADH + H+ (R00396, EC 1.4.1.1). Catalysed by alanine dehydrogenase: KPaMU14_00755.
- L-Aspartate <=> Oxaloacetate. L-Aspartate + 2-Oxoglutarate <=> Oxaloacetate + L-Glutamate (R00355, EC 2.6.1.1). Catalysed by aspartate aminotransferase: KPaMU14_10050.
- L-Aspartate => N6-(1,2-Dicarboxyethyl)-AMP. GTP + IMP + L-Aspartate <=> GDP + Orthophosphate + N6-(1,2-Dicarboxyethyl)-AMP (R01135, EC 6.3.4.4). Catalysed by adenylosuccinate synthase: KPaMU14_11440.
- N6-(1,2-Dicarboxyethyl)-AMP => Fumarate. N6-(1,2-Dicarboxyethyl)-AMP <=> Fumarate + AMP (R01083, EC 4.3.2.2). Catalysed by adenylosuccinate lyase: KPaMU14_11000.
- L-Aspartate => N-Carbamoyl-L-aspartate. Carbamoyl phosphate + L-Aspartate <=> Orthophosphate + N-Carbamoyl-L-aspartate (R01397, EC 2.1.3.2). Catalysed by aspartate carbamoyltransferase catalytic subunit: KPaMU14_05690.
- L-Aspartate => N-(L-Arginino)succinate. ATP + L-Citrulline + L-Aspartate <=> AMP + Diphosphate + N-(L-Arginino)succinate (R01954, EC 6.3.4.5). Catalysed by argininosuccinate synthase: KPaMU14_07830.
- N-(L-Arginino)succinate => Fumarate. N-(L-Arginino)succinate <=> Fumarate + L-Arginine (R01086, EC 4.3.2.1). Catalysed by argininosuccinate lyase: KPaMU14_07825.
